Organism: Companilactobacillus nodensis DSM 19682 = JCM 14932 = NBRC 107160. Proteins placed by automatic annotation (unreviewed entries).

Sub-pathway: L-leucine from 3-methyl-2-oxobutanoate
Step 2 of 4: 3-isopropylmalate dehydratase (EC 4.2.1.33). Genes: leuC (FD03_GL000037, A0A0R1K9L2)
  (2R,3S)-3-isopropylmalate = (2S)-2-isopropylmalate [RHEA:32287]
Step 4 of 4: branched-chain-amino-acid transaminase (EC 2.6.1.42). Genes: FD03_GL001597 (A0A0R1K702)
  L-leucine + 2-oxoglutarate = 4-methyl-2-oxopentanoate + L-glutamate [RHEA:18321]
  L-valine + 2-oxoglutarate = 3-methyl-2-oxobutanoate + L-glutamate [RHEA:24813]
  L-isoleucine + 2-oxoglutarate = (S)-3-methyl-2-oxopentanoate + L-glutamate [RHEA:24801]

Pathway: L-leucine biosynthesis (amino-acid biosynthesis) in Companilactobacillus nodensis DSM 19682 = JCM 14932 = NBRC 107160.
